Limonene and pinene degradation - Shewanella halifaxensis
KEGG pathway shl00903
Organism: Shewanella halifaxensis (Prokaryotes > Bacteria > other Gammaproteobacteria > Shewanella)
The steps and any description are KEGG's general ones. This genome's genes are matched to them by orthology.
Class: Metabolism > Metabolism of terpenoids and polyketides

Reactions
* (3S,6R)-6-Isopropenyl-3-methyl-2-oxo-oxepanone => (5R)-6-Hydroxy-5-isopropenyl-2-methylhexanoate. (3S,6R)-6-Isopropenyl-3-methyl-2-oxo-oxepanone + H2O <=> (5R)-6-Hydroxy-5-isopropenyl-2-methylhexanoate (R06391, EC 3.1.1.83). Catalysed by epsilon-lactone hydrolase: Shal_2863.
* (4R,7R)-4-Isopropenyl-7-methyl-2-oxo-oxepanone => (3R)-6-Hydroxy-3-isopropenyl-heptanoate. (4R,7R)-4-Isopropenyl-7-methyl-2-oxo-oxepanone + H2O <=> (3R)-6-Hydroxy-3-isopropenyl-heptanoate (R06390, EC 3.1.1.83). Catalysed by epsilon-lactone hydrolase: Shal_2863.
* (3S,6S)-6-Isopropenyl-3-methyl-2-oxo-oxepanone => (5S)-6-Hydroxy-5-isopropenyl-2-methylhexanoate. (3S,6S)-6-Isopropenyl-3-methyl-2-oxo-oxepanone + H2O <=> (5S)-6-Hydroxy-5-isopropenyl-2-methylhexanoate (R06393, EC 3.1.1.83). Catalysed by epsilon-lactone hydrolase: Shal_2863.
* (4S,7R)-4-Isopropenyl-7-methyl-2-oxo-oxepanone => (3S)-6-Hydroxy-3-isopropenyl-heptanoate. (4S,7R)-4-Isopropenyl-7-methyl-2-oxo-oxepanone + H2O <=> (3S)-6-Hydroxy-3-isopropenyl-heptanoate (R06392, EC 3.1.1.83). Catalysed by epsilon-lactone hydrolase: Shal_2863.
